(R)-pantothenate biosynthesis in Cryobacterium cheniae

Class: Cofactor biosynthesis. Proteins placed by automatic annotation (unreviewed entries).

Sub-pathway: (R)-pantoate from 3-methyl-2-oxobutanoate
Step 1 of 2: 3-methyl-2-oxobutanoate hydroxymethyltransferase (EC 2.1.2.11). Genes: panB (E3T23_09960, A0A4R8XRD5)
  (6R)-5,10-methylene-5,6,7,8-tetrahydrofolate + 3-methyl-2-oxobutanoate + H2O = 2-dehydropantoate + (6S)-5,6,7,8-tetrahydrofolate [RHEA:11824]
Step 2 of 2: 2-dehydropantoate 2-reductase (EC 1.1.1.169). Genes: E3T23_07010 (A0A4R8XRV4)
  (R)-pantoate + NADP(+) = 2-dehydropantoate + NADPH + H(+) [RHEA:16233]

Sub-pathway: (R)-pantothenate from (R)-pantoate and beta-alanine
Step 1 of 1: pantoate--beta-alanine ligase (AMP-forming) (EC 6.3.2.1). Genes: panC (E3T23_02015, A0A4R8XW08)
  (R)-pantoate + beta-alanine + ATP = (R)-pantothenate + AMP + diphosphate + H(+) [RHEA:10912]
